# Acylcarnitine (11Z,14Z)-3-Icosa-11,14-dienoylcarnitine (SMP0124369, PW125825)

Organism: Homo sapiens
Category: Metabolite Pathway / Metabolic

## Reactions among these elements
1. Malonyl-CoA => Acetyl-CoA + Carbon dioxide; catalyst: Malonyl-CoA decarboxylase, mitochondrial (MLYCD)
2. Acetyl-CoA + L-Carnitine <=> L-Acetylcarnitine + Coenzyme A; catalyst: Carnitine O-acetyltransferase (CRAT)
3. L-Acetylcarnitine + L-Carnitine => Acetyl-CoA + Coenzyme A; catalyst: Carnitine O-acetyltransferase (CRAT)
4. Acetyl-CoA => Malonyl-CoA; catalyst: Acetyl-CoA carboxylase 1 (ACACA)

## Proteins
Carnitine O-palmitoyltransferase 1, liver isoform (CPT1A, P50416); Long-chain fatty acid transport protein 1 (SLC27A1, Q6PCB7); Mitochondrial carnitine/acylcarnitine carrier protein (SLC25A20, O43772); Long-chain-fatty-acid--CoA ligase 1 (ACSL1, P33121); Acetyl-CoA carboxylase 1 (ACACA, Q13085); Malonyl-CoA decarboxylase, mitochondrial (MLYCD, O95822); Carnitine O-palmitoyltransferase 2, mitochondrial (CPT2, P23786); Carnitine O-acetyltransferase (CRAT, P43155); Transporter

## Genes in the diagram
SLC22A5

## Compounds and other labels in the diagram
Acetyl-CoA; Adenosine monophosphate; Adenosine triphosphate; Biotin; Carbon dioxide; Coenzyme A; Fatty Acids; L-Acetylcarnitine; L-Carnitine; Magnesium; Malonyl-CoA; Manganese; Pyrophosphate

## Summary
(11Z,14Z)-3-Icosa-11,14-dienoylcarnitine is an acylcarnitine. The general role of acylcarnitines is to transport acyl-groups, organic acids and fatty acids, from the cytoplasm into the mitochondria so that they can be broken down to produce energy. As part of this process, (11Z,14Z)-3-Icosa-11,14-dienoic acid is first transported into the cell via the long-chain fatty acid transport protein 1 (FATP1). Once inside the cell it undergoes a reaction to form an acyl-CoA derivative called (11Z,14Z)-3-Icosa-11,14-dienoyl-CoA. This reaction is facilitated by the long-chain fatty-acid CoA ligase 1 protein, which adds a CoA moiety to appropriate acyl groups. Many acyl-CoA groups will then further react with other zwitterionic compounds such as carnitine (to form acylcarnitines) and amino acids (to form acyl amides). The carnitine needed to form acylcarnitines inside the cell is transported into the cell by the organic cation/carnitine transporter 2. In forming an acylcarnitine derivative, (11Z,14Z)-3-Icosa-11,14-dienoyl-CoA reacts with L-carnitine to form (11Z,14Z)-3-Icosa-11,14-dienoylcarnitine. This reaction is catalyzed by carnitine O-palmitoyltransferase. This enzyme resides in the mitochondrial outer membrane. While this reaction takes place, the (11Z,14Z)-3-Icosa-11,14-dienoylcarnitine is moved into the mitochondrial intermembrane space. Following the reaction, the newly synthesized acylcarnitine is transported into the mitochondrial matrix by a mitochondrial carnitine/acylcarnitine carrier protein found in the mitochondrial inner membrane. Once in the matrix, (11Z,14Z)-3-Icosa-11,14-dienoylcarnitine can react with the carnitine O-palmitoyltransferase 2 enzyme found in the mitochondrial inner membrane to once again form (11Z,14Z)-3-Icosa-11,14-dienoyl-CoA and L-carnitine. (11Z,14Z)-3-Icosa-11,14-dienoyl-CoA then enters into the mitochondrial beta-oxidation pathway to form aceytl-CoA. Acetyl-CoA can go on to enter the TCA cycle, or it can react with L-carnitine to form L-acetylcarnitine in a reaction catalyzed by Carnitine O-acetyltransferase. This reaction can occur in both directions, and L-acetylcarnitine and CoA can react to form acetyl-CoA and L-carnitine in certain circumstances. Finally, acetyl-CoA in the cytosol can be catalyzed by acetyl-CoA carboxylase 1 to form malonyl-CoA, which inhibits the action of carnitine O-palmitoyltransferase 1, thereby preventing (11Z,14Z)-3-Icosa-11,14-dienoylcarnitine from forming and thereby preventing it from being transported into the mitochondria.

## References
PMID 1607358, PMID 8584017, PMID 14702039, PMID 12189492, PMID 7892212